Glyoxylate cycle in Mycobacterium nebraskense

Class: Carbohydrate metabolism. Proteins placed by automatic annotation (unreviewed entries).

Sub-pathway: (S)-malate from isocitrate
Step 2 of 2: malate synthase (EC 2.3.3.9). Genes: glcB (AWC17_21100, A0A0F5NC65)
  glyoxylate + acetyl-CoA + H2O = (S)-malate + CoA + H(+) [RHEA:18181]
